Ethylene biosynthesis and signaling

Organism: Marchantia polymorpha
Source: Plant Reactome R-MPO-5225808

Inferred computationally, by protein orthology, from the curated rice pathway; names of forms and residue numbers follow that pathway's proteins.

Parent pathway: Hormone signaling, transport, and metabolism
Contains the pathways:
- Ethylene biosynthesis from methionine
- Ethylene mediated signaling

Participating genes (sub-pathways included) (3): Mp1g19450, Mp6g04560, Mp8g03230